Organism: Roseibium marinum. Proteins placed by automatic annotation (unreviewed entries).

Sub-pathway: protein N(6)-(lipoyl)lysine from octanoyl-[acyl-carrier-protein]
Step 1 of 2: lipoyl(octanoyl) transferase (EC 2.3.1.181). Genes: lipB (CLV41_10476, A0A2S3UVD7)
  octanoyl-[ACP] + L-lysyl-[protein] = N(6)-octanoyl-L-lysyl-[protein] + holo-[ACP] + H(+) [RHEA:17665]
Step 2 of 2: lipoyl synthase (EC 2.8.1.8). Genes: lipA (CLV41_107102, A0A2S3UQX3)
  [[Fe-S] cluster scaffold protein carrying a second [4Fe-4S](2+) cluster] + N(6)-octanoyl-L-lysyl-[protein] + 2 oxidized [2Fe-2S]-[ferredoxin] + 2 S-adenosyl-L-methionine + 4 H(+) = [[Fe-S] cluster scaffold protein] + N(6)-[(R)-dihydrolipoyl]-L-lysyl-[protein] + 4 Fe(3+) + 2 hydrogen sulfide + 2 5'-deoxyadenosine + 2 L-methionine + 2 reduced [2Fe-2S]-[ferredoxin] [RHEA:16585]

Pathway: protein lipoylation via endogenous pathway (protein modification) in Roseibium marinum.
